Polypeptide chain elongation in Puccinia coronata f. sp. avenae

Class: Protein biosynthesis. Proteins placed by automatic annotation (unreviewed entries).

Member. Genes: PCANC_16212 (A0A2N5UEC7)
  ATP + H2O = ADP + phosphate + H(+) [RHEA:13065]
Other members. Genes: MEF1 (PCANC_19035, A0A2N5SI48), MEF1 (PCANC_03765, A0A2N5VVC6)
